Glycolysis in Microterricola gilva

Class: Carbohydrate degradation. Proteins placed by automatic annotation (unreviewed entries).

Sub-pathway: D-glyceraldehyde 3-phosphate and glycerone phosphate from D-glucose
Step 2 of 4: glucose-6-phosphate isomerase (EC 5.3.1.9). Genes: pgi (EV379_1404, A0A4Q8AKS0)
  alpha-D-glucose 6-phosphate = beta-D-fructose 6-phosphate [RHEA:11816]
Step 3 of 4: 6-phosphofructokinase (EC 2.7.1.11). Genes: pfkA (EV379_0979, A0A4V2GAQ1)
  beta-D-fructose 6-phosphate + ATP = beta-D-fructose 1,6-bisphosphate + ADP + H(+) [RHEA:16109]
Step 4 of 4: fructose-bisphosphate aldolase (EC 4.1.2.13). Genes: EV379_2216 (A0A4Q8AMT7)
  beta-D-fructose 1,6-bisphosphate = D-glyceraldehyde 3-phosphate + dihydroxyacetone phosphate [RHEA:14729]

Sub-pathway: D-glyceraldehyde 3-phosphate from glycerone phosphate
Step 1 of 1: triose-phosphate isomerase (EC 5.3.1.1). Genes: tpiA (EV379_1398, A0A4Q8AKY5)
  D-glyceraldehyde 3-phosphate = dihydroxyacetone phosphate [RHEA:18585]

Sub-pathway: pyruvate from D-glyceraldehyde 3-phosphate
Step 2 of 5: phosphoglycerate kinase (EC 2.7.2.3). Genes: pgk (EV379_1397, A0A4Q8AKM9)
  (2R)-3-phosphoglycerate + ATP = (2R)-3-phospho-glyceroyl phosphate + ADP [RHEA:14801]
Step 3 of 5: phosphoglycerate mutase (2,3-diphosphoglycerate-dependent) (EC 5.4.2.11); phosphoglycerate mutase (2,3-diphosphoglycerate-independent) (EC 5.4.2.12). Genes: gpmA (EV379_2538, A0A4Q8ANL5)
  (2R)-2-phosphoglycerate = (2R)-3-phosphoglycerate [RHEA:15901]
Step 4 of 5: phosphopyruvate hydratase (EC 4.2.1.11). Genes: eno (EV379_0024, A0A4Q8AIW1), eno (EV379_2259, A0A4Q8APL8)
  (2R)-2-phosphoglycerate = phosphoenolpyruvate + H2O [RHEA:10164]
Step 5 of 5: pyruvate kinase (EC 2.7.1.40). Genes: EV379_1373 (A0A4Q8AKP5)
  pyruvate + ATP = phosphoenolpyruvate + ADP + H(+) [RHEA:18157]
